# LOC103321285 targets (part 2 of 2)

Organism: Prunus mume
Source: PlantRegMap
Method: promoter motif matches that lie in conserved elements or pass the FunTFBS conservation filter

Targets with a motif in a conserved element, continued:
LOC103339719, LOC103337694, LOC103322291, LOC103322511, LOC103326356, LOC103324779, LOC103333694, LOC103333772, LOC103318733, LOC103327250, LOC103323014, LOC103333381, LOC103343722, LOC103334326, LOC103334662, LOC103338560, LOC103324237, LOC103328536, LOC103336578, LOC103321595, LOC103334555, LOC103343554, LOC103339539, LOC103338304, LOC103323032,
LOC103339409, LOC103338852, LOC103333574, LOC103331415, LOC103325244, LOC103340110, LOC103318736, LOC103325681, LOC103323718, LOC103336992, LOC103330476, LOC103339756, LOC103340952, LOC103342318, LOC103339434, LOC103325851, LOC103321416, LOC103327547, LOC103329738, LOC103319479, LOC103328336, LOC103335581, LOC103332964, LOC103332332, LOC103337600,
LOC103340808, LOC103337457, LOC103318809, LOC103342755, LOC103338227, LOC103340996, LOC103343060, LOC103330003, LOC103343166, LOC103341494, LOC103323714, LOC103333254, LOC103333192, LOC103323393, LOC103332538, LOC103324008, LOC103333842, LOC103343664, LOC107881883, LOC103341654, LOC103335910, LOC103319796, LOC107881171, LOC103341210, LOC103333742,
LOC103336747, LOC103332165, LOC103340228, LOC103338416, LOC103337829, LOC103321578, LOC103343150, LOC103337095, LOC103320848, LOC103340597, LOC103339238, LOC103344681, LOC103343944, LOC103328001, KNAT6, LOC103340469, LOC103338420, LOC103336438, LOC103331775, LOC103335662, LOC103336544, LOC103341758, LOC103339337, LOC103325566, LOC103338217,
LOC103331575, LOC103319804, LOC103324948, LOC103323161, LOC103323074, LOC103327692, LOC103323671, LOC103324691, LOC103321672, LOC103321056, LOC103340037, LOC103323600, LOC103339740, LOC103335178, LOC103333205, LOC103343868, LOC103337530, LOC103330498, LOC107881687, LOC103338121, LOC103333884, LOC103330387, LOC103338008, LOC103320021, LOC103328146,
LOC103330313, LOC103342094, LOC103327830, LOC103328914, LOC103340226, LOC103319214, LOC103328733, LOC103334730, LOC103334494, LOC103320990, LOC103343315, LOC103323559, LOC103327949, LOC103337380, LOC103328789, LOC103320149, LOC103336916, LOC103328184, LOC103336989, LOC103333443, LOC107880116, LOC103334165, LOC103329464, LOC103331701, LOC103326662,
LOC103325579, LOC103339402, LOC103340155, LOC103342315, LOC103321517, LOC103322946, LOC103329890, LOC103319591, LOC103318610, LOC103322910, LOC103323118, LOC103320739, LOC103335003, LOC103322242, LOC107881579, LOC103339931, LOC103339989, LOC103325730, LOC103343107, LOC103319717, LOC103343095, LOC103338450, LOC103340557, LOC103326552, LOC103337571,
LOC103336309, LOC103321089, LOC103341319, LOC103330519, LOC103320008, LOC103338029, LOC103326300, LOC103335107, LOC103332828, LOC103340272, LOC103327253, LOC103319106, LOC103323742, LOC103334293, LOC103341266, LOC103331726, LOC103320668, LOC103344598, LOC103328312, LOC103325860, LOC103336444, LOC103320092, LOC103322192, LOC103326013, LOC103321456,
LOC103330453, LOC103320999, LOC103328201, LOC103329307, LOC103319970, LOC103320120, LOC103330484, LOC103324064, LOC103330458, LOC103339936, LOC103328396, LOC103331659, LOC103318880, LOC103325538, LOC103319718, LOC103331974, LOC103334075, LOC103322095, LOC103338607, LOC103334841, LOC103341225, LOC103338742, LOC103329234, LOC103339403, LOC103319631,
LOC103340022, LOC103332512, LOC103331357, LOC103325778, LOC103319085, LOC103341684, LOC103338477, LOC103343049, LOC103326196, LOC103337602, LOC103321561, LOC103326726, LOC103326702, LOC103329541, LOC103334191, LOC103341969, LOC103332060, LOC103343628, LOC103334774, TRNAA-UGC, LOC103341267, LOC103323062, LOC103340745, LOC103328296, LOC103339563,
LOC103319335, LOC103320554, LOC103322908, LOC103338567, LOC103340171, LOC107881727, LOC103337685, LOC103339406, LOC103323375, LOC103324083, LOC103342655, LOC103333600, LOC103322357, LOC103330470, LOC103334203, LOC103339805, LOC107880525, LOC103344687, LOC103342002, LOC103318574, LOC103319605, LOC103318873, LOC103332772, LOC107880817, LOC103323332,
LOC103339587, LOC103318569, LOC103341472, LOC103333605, LOC103335149, LOC103325934, LOC103343569, LOC103334011, LOC103327580, LOC103323105, LOC103319982, LOC103332453, LOC103332984, LOC103328754, LOC103328631, LOC103318706, LOC103336525, LOC103320948, LOC103331352, LOC103329361, LOC103335668, LOC103338271, LOC103321677, LOC103319539, LOC103325453,
LOC103325252, LOC103322513, LOC103331341, LOC103333746, LOC103330308, LOC103337521, LOC107880240, LOC103330514, LOC103333716, LOC103341821, LOC103330111, LOC103339906, LOC103333492, LOC103337063, LOC103328085, LOC103333021, LOC103332089, LOC103338193, LOC103341305, LOC103328264, LOC103318840, LOC103324785, LOC103322860, LOC103343000, LOC103340622,
LOC103320173, LOC103342976, LOC103320234, LOC103336233, LOC107880511, LOC103328359, LOC103319153, LOC103332136, LOC103320987, LOC103341526, LOC103321425, LOC103322734, LOC103341244, LOC103329509, LOC103340320, LOC103333677, LOC103336420, LOC103323201, LOC103343933, LOC103340312, LOC103332941, LOC103340072, LOC103320745, LOC107881741, LOC103328932,
LOC103338977, LOC103340577, LOC103321451, LOC103321985, LOC103334033, LOC103324521, LOC103340316, LOC103322877, LOC103330376, LOC107881733, LOC103326879, LOC103338533, LOC103336071, LOC103330423, LOC103322013, LOC103320613, LOC103340634, LOC103333263, LOC103322975, LOC103326598, LOC103319053, LOC103326041, LOC103340761, LOC103337786, LOC103324717,
LOC103330990, LOC103324268, LOC103341326, LOC103321327, LOC103329376, LOC103334469, LOC103343900, LOC103339349, LOC107880950, LOC103340363, LOC103324231, LOC103326314, LOC103334957, LOC103321817, LOC103321820, LOC103321334, LOC103338807, LOC103344178, LOC103328394, LOC103330320, LOC103320522, LOC103341791, LOC103330583, LOC103334455, LOC103319639,
LOC103320096, LOC103329422, LOC103318902, LOC103337131, LOC103331281, LOC103337669, LOC103343475, LOC103332787, LOC103318654, LOC103340545, LOC103339604, LOC103328779, LOC103340587, LOC103339326, LOC103343829, LOC103331682, LOC103333479, LOC103338581, LOC103342171, LOC103331024, LOC103330430, LOC103321900, LOC103330630, LOC103342717, LOC103329008,
LOC103328254, LOC103330364, LOC103326357, LOC103339061, LOC103320995, LOC103329029, LOC103327824, LOC103337288, LOC103339129, LOC103323992, LOC103341996, LOC103323566, LOC103340277, LOC103341703, LOC103341591, LOC103329266, LOC103319185, LOC103327428, LOC103335762, LOC103339270, LOC103319711, LOC103329612, LOC103328535, LOC103341265, LOC103318682,
LOC103329649, LOC103318793, LOC103323241, LOC103323366, LOC103322034, LOC103337447, LOC103320208, LOC103320515, LOC103341203, LOC103325066, LOC103327021, LOC103323713, LOC103332523, LOC103329572, LOC103340793, LOC103325824, LOC103333216, LOC103339778, LOC103339404, LOC103342489, LOC103335769, LOC103328831, LOC103332766, LOC103340418, LOC103326903,
LOC103343058, LOC103335703, LOC103338794, LOC103344641, LOC103333766, LOC103341436, LOC103329936, LOC103336870, LOC103323442, LOC103344584, LOC103343608, LOC103330478, TRNAG-CCC, LOC103323623, LOC103334065, LOC103327921, LOC103330092, LOC103320518, LOC103329351, LOC103320568, LOC103325177, LOC103330070, LOC103325838, LOC103329577, LOC103332304,
LOC103334258, LOC103330144, LOC103337967, LOC103340480, LOC103333461, LOC103324898, LOC103325074, LOC103341217, LOC103321244, LOC103323496, LOC103320034, LOC103330302, LOC103319553, LOC103343468, LOC103327088, LOC103342980, LOC103335174, LOC103332230, LOC103320776, LOC103328017, LOC103326545, LOC103322105, LOC103325083, LOC103341936, LOC103334504,
LOC103341021, LOC103318774, LOC103320631, LOC103334022, LOC103338817, LOC103341281, LOC103323142, LOC103338788, LOC103329889, LOC103340878, LOC103325946, LOC103341256, LOC103320438, LOC103320060, LOC103320050, LOC103331199, LOC103331618, LOC103323830, LOC103334500, LOC103330002, LOC103333319, LOC103338582, LOC103331724, LOC103323373, LOC103323805,
LOC103344699, LOC103322033, LOC103334352, LOC103341710, LOC103318726, LOC103330626, LOC103336934, LOC103339542, LOC103320960, LOC103336782, LOC103327543, LOC103335966, LOC103340401, LOC103319281, LOC103320445, LOC103330090, LOC103343354, LOC103333553, LOC103337354, LOC103340912, LOC103333081, LOC107881751, LOC103342006, LOC103320255, LOC103337403,
LOC103325529, LOC103329191, LOC103339971, LOC103342793, LOC103320520, LOC103329345, LOC103320213, LOC103329991, LOC103330121, LOC103332292, LOC103336886, LOC103336818, LOC103335959, LOC103344103, LOC103321129, LOC103333250, LOC103341764, LOC103327095, LOC103319617, LOC103339887, LOC103323282, LOC103338242, LOC103329010, LOC103339757, LOC103342816,
LOC103328383, LOC107880363, LOC103344017, LOC103339258, LOC103329773, LOC103330467, LOC103318542, LOC103325020, LOC103323196, LOC103321683, LOC103320817, LOC103329619, LOC103326065, LOC103334623, LOC103341025, LOC103334300, LOC103340962, LOC103326412, LOC103326731, LOC103335271, LOC103340151, trnN-GUU, LOC103337426, LOC103335563, LOC103341760,
LOC103339393, LOC103329326, LOC103334869, LOC103320578, LOC103330711, LOC103319011, LOC107880808, LOC103342770, LOC103332683, LOC103341049, LOC103318901, LOC103336898, LOC103338976, LOC103342168, LOC103333542, LOC103339734, LOC103319820, LOC103327461, LOC103320965, LOC103329064, LOC103342180, LOC103319524, LOC103341973, LOC103327826, LOC103321356,
LOC103333643, LOC103320911, LOC103324802, LOC103344631, LOC103319660, LOC103337920, LOC103320721, LOC103322354, LOC103336830, LOC103322930, LOC103327939, LOC103340412, LOC103330303, LOC103338882, LOC103341524, LOC103337021, LOC103343206, LOC103321297, LOC103339350, LOC103333634, LOC103334916, LOC103327701, LOC103333923, LOC103319875, LOC103338528,
LOC103321079, LOC103319419, LOC103333864, LOC103342773, LOC103324625, LOC103339308, LOC103319263, LOC103320226, LOC103322140, LOC103325587, LOC107880418, LOC103318805, LOC103340689, LOC103332275, LOC107881763, LOC103335551, LOC103319268, LOC103320227, LOC103327807, LOC103341580, rpl32, LOC103329770, LOC103324951, LOC103340754, LOC103334028,
LOC103334797, LOC103330156, LOC103319883, LOC103318709, LOC103335078, LOC103333576, LOC103329238, LOC103337230, LOC103344491, LOC103323345, LOC103337237, LOC103326927, LOC103332813, LOC103336240, LOC103326428, LOC103330284, LOC103334554, LOC103320759, LOC103343626, LOC103332654, LOC103322952, LOC103318670, LOC103332771, LOC103334527, LOC103333540,
LOC103342527, LOC103338278, LOC103322204, LOC103334404, LOC103324796, LOC103329877, LOC103331685, LOC103321816, LOC103318633, LOC103318672, LOC103319160, LOC103327636, LOC103341001, LOC103321492, trnI-GAU, LOC103342301, LOC103327113, LOC103324503, rps18, LOC103335617, LOC103335037, LOC103319129, LOC103334405, LOC103318753, LOC103319746,
LOC103335226, LOC103334153, LOC103334822, LOC103319154, LOC103338750, LOC103340870, LOC103340450, LOC103327632, LOC103337859, LOC103333516, LOC103324536, LOC103321628, LOC103332451, LOC103340551, LOC103329852, LOC107881879, LOC103323927, LOC103324631, LOC107881829, LOC103332788, LOC103339535, LOC103322292, LOC107880447, LOC103332665, LOC103337798,
LOC103323962, LOC103335685, LOC103329532, LOC103328112, LOC103333534, LOC103321604, LOC103327720, LOC103329076, LOC103337402, LOC103323215, LOC103340718, LOC103324655, psbI, LOC103329295, LOC103332831, LOC103340799, LOC103338299, LOC103338969, LOC103342401, LOC103336502, LOC103338744, LOC103335922, LOC103339566, LOC103336720, LOC103343278,
LOC103336313, LOC103321961, LOC103335723, LOC103336111, LOC103327535, LOC103324403, LOC103338736, LOC103338573, LOC103332472, LOC103341216, LOC103332155, LOC103339430, LOC103334953, LOC103326075, LOC103323264, LOC103342504, LOC103321345, LOC103341825, LOC103334483, LOC103324823, LOC103326012, LOC103332725, LOC103332273, LOC103341555, LOC103319152,
LOC103338123, LOC103340371, LOC103326108, LOC103318570, LOC103331198, LOC103323330, LOC103342115, LOC103333517, LOC103329586, LOC103340856, LOC107881739, LOC103342298, LOC103327621, LOC103324279, LOC103326812, LOC103334161, LOC103334045, LOC103341378, LOC103338516, LOC103326628, LOC103338166, LOC103323547, LOC103334393, LOC103323956, LOC103328761,
LOC107881745, LOC103323961, LOC103326270, LOC103319236, LOC103321162, LOC103322081, LOC103332317, LOC103336658, LOC103336087, LOC103339442, LOC103328062, LOC103327213, LOC103324061, LOC103330499, LOC103338115, LOC103319130, LOC103334884, LOC103340956, LOC103330469, LOC103330375, LOC103342169, LOC103331019, LOC103321338, LOC103320860, LOC103330307,
LOC103326222, LOC103321050, LOC103318543, LOC103329990, LOC103338743, LOC103323026, LOC103343909, LOC103325436, LOC103321051, LOC103332530, LOC103322733, LOC103333462, LOC103339824, LOC103332696, LOC103340077, LOC103341844, LOC103333578, LOC103323109, LOC103335983, LOC103319359, LOC103332197, LOC103337492, LOC103337652, LOC107880957, LOC103344585,
LOC103326746, LOC103327587, LOC103318683, LOC103323479, LOC103341991, LOC103329240, LOC103342653, LOC103327698, LOC103332992, LOC103325450, LOC103321730, LOC103325054, LOC103327660, LOC103331214, LOC103322848, LOC103342543, LOC103339586, LOC103326292, LOC103327351, LOC103325144, LOC103318704, LOC103328202, LOC103335042, LOC103322793, LOC103337696,
LOC103329291, LOC103333966, LOC103335812, LOC103340168, LOC103328429, LOC103340485, LOC103338395, LOC103338987, LOC103321855, LOC103319778, LOC103325816, LOC103320059, LOC103343484, LOC103332074, LOC103332375, LOC103322029, LOC103339676, LOC103331455, LOC103319997, LOC103327708, LOC103320427, LOC103339735, LOC103324154, LOC103334509, LOC103319082,
LOC103329109, LOC103329395, LOC103335899, LOC103326197, LOC103320078, LOC103320930, LOC103319880, LOC103321020, LOC103339669, LOC103318937, LOC103332877, LOC103337864, LOC103338910, LOC103329862, LOC103322016, LOC103325213, LOC103320494, LOC103328798, LOC107880977, LOC103342870, LOC103337713, LOC103327356, LOC103340680, LOC103330120, LOC103338131,
LOC103339437, LOC103336660, rps12, LOC103329128, LOC103325702, LOC103335598, LOC103321178, LOC103334975, LOC103325452, LOC103332742, LOC107881601, LOC103321176, LOC103327169, LOC103342009, LOC103344669, LOC103320279, LOC103321728, LOC103338460, LOC103340914, LOC103333957, LOC103338050, LOC103337449, LOC103335285, LOC103333399, LOC103322642,
LOC103322669, LOC103336471, LOC103341320, LOC103340907, LOC103339146, LOC103321078, LOC103340932, LOC103331441, LOC103332734, LOC103336856, LOC103329592, LOC103323012, LOC103342241, TRNAE-UUC, LOC103338088, LOC103328658, LOC103341430, LOC103318874, LOC103342450, LOC103342300, LOC103321962, LOC103338608, LOC103332214, LOC103330605, LOC103341729,
LOC103320718, LOC103334737, LOC103342565, LOC103331893, LOC103324889, LOC103341763, LOC107881755, LOC103318814, LOC103338780, LOC103342715, LOC103335967, LOC103341465, LOC103322929, LOC103318619, LOC107881224, LOC103344622, LOC103324151, LOC103338801, LOC103335258, LOC103340538, LOC103338735, LOC103331983, LOC103323593, LOC103324011, LOC103342567,
LOC103336919, LOC103324719, LOC103319843, LOC103323634, LOC103331851, LOC103342017, LOC107880927, LOC103337141, LOC103320187, LOC103333658, LOC103336445, LOC103320233, LOC103326262, LOC103336904, LOC103338462, LOC103331497, LOC103335481, LOC103332287, LOC103326488, LOC103342228, LOC103323521, LOC103334631, LOC103334280, LOC103340934, LOC103321850,
LOC103339853, LOC103334851, LOC103337357, LOC103334323, LOC103337660, LOC103334050, LOC103327650, LOC103333344, LOC103320086, LOC103322176, LOC103321967, LOC103339034, LOC103325298, LOC103325571, LOC103323381, LOC103338187, LOC103342080, LOC103342903, LOC103320537, LOC103318640, LOC103332920, LOC103337199, LOC103338668, LOC103338588, LOC103323096,
LOC103327387, LOC103320803, LOC107880540, LOC103341442, LOC103328885, LOC103320052, LOC103340807, LOC103324603, LOC103340180, LOC103327459, LOC103337183, LOC107881452, LOC103333067, LOC103344697, LOC103330181, LOC103331550, LOC103330010, LOC103336553, LOC103326813, LOC103339758, LOC103322030, LOC103323904, LOC103319372, LOC103341717, LOC103321310,
LOC103336803, LOC103336202, LOC103342617, LOC103326192, LOC103327651, LOC103320262, LOC103331684, LOC103326489, LOC103319528, LOC103331597, LOC103323569, LOC103335195, LOC103331396, LOC107880924, LOC103325670, LOC103342041, LOC103337295, LOC103332138, LOC103327275, LOC103329132, LOC103334052, LOC103327622, LOC103335259, LOC103325553, LOC103340922,
LOC103336512, LOC103333577, LOC103324136, LOC103321156, LOC103340407, LOC103340905, LOC103340264, LOC103321389, LOC103319924, LOC103335246, LOC103344691, LOC103331073, LOC103334805, LOC103341963, LOC103329121, LOC103322949, LOC103333583, LOC103338951, LOC103343062, LOC103330523, LOC103325709, LOC103320959, LOC103342794, LOC103322364, LOC103334719,
LOC103338997, LOC103332387, LOC103337170, LOC103338811, LOC103341377, LOC103320195, LOC103325413, LOC103334218, LOC103326317, LOC103324286, LOC103336878, LOC103319774, LOC103342815, LOC103340395, LOC103329529, LOC103320661, LOC103338847, LOC103338092, LOC103319485, LOC103338308, LOC103333296, LOC103323654, LOC103335704, LOC103334823, LOC103343494,
LOC103327178, LOC103339864, LOC103333857, LOC103342635, LOC103319943, LOC103333917, LOC103338627, LOC103339627, LOC103333676, LOC103330899, LOC103328086, LOC103324329, LOC103339663, LOC103326212, LOC103342186, LOC103336759, LOC103335379, LOC103322805, LOC103319182, LOC103338953, LOC103334010, LOC103340875, LOC103329783, LOC103319487, LOC103341328,
LOC103334228, LOC103327669, LOC103328701, LOC103328227, LOC103324018, LOC103341713, LOC103318674, LOC103335536, LOC103338315, LOC103322485, LOC103336372, LOC103327188, LOC103340837, LOC103331453, LOC103343111, LOC103334950, LOC103327198, LOC107880421, LOC103322207, LOC103335407, LOC103342398, ycf1, LOC103321907, LOC103320325, LOC103333819,
LOC103319360, LOC103333421, LOC103336095, LOC103335249, LOC103325310, LOC103327819, LOC103338158, LOC103333434, LOC103325140, LOC103339115, LOC103334542, LOC103338007, LOC103322878, LOC103340016, LOC103342637, LOC103327368, LOC103321317, LOC103320951, LOC103326393, TRNAM-CAU, LOC103341330, LOC103323274, LOC107881172, LOC103340649, LOC103332967,
LOC103340619, LOC103335862, LOC103329354, LOC103340334, LOC103328164, LOC103329325, LOC103323246, LOC103344717, LOC103335211, LOC103340697, LOC103324906, LOC103322849, LOC103322397, LOC103341885, LOC103321431, LOC103343538, LOC103330230, LOC103328903, LOC103321585, LOC103339079, LOC103319949, LOC103327241, LOC103318700, LOC103344679, LOC103337104,
LOC103338251, LOC103341546, LOC103329181, LOC103325485, trnS-UGA, LOC107881181, LOC103329902, LOC103326259, LOC103321799, LOC103342225, LOC103322943, LOC103328714, LOC103336470, LOC103338341, LOC103334131, LOC103342658, LOC103333581, LOC103342721, LOC103331476, psbZ, LOC103325229, LOC103342500, LOC103340383, LOC103321184, LOC103319805,
LOC103335549, LOC103333822, LOC103341015, LOC103328130, LOC103338737, LOC103341499, LOC103337987, LOC103333584, LOC103333309, LOC103344705, LOC103329504, LOC103319690, LOC103332993, LOC103338458, LOC103320478, LOC103340911, LOC103340162, LOC103344592, LOC103321897, LOC103334239, LOC107881173, LOC103334988, LOC103320850, LOC103335977, LOC103327411,
LOC103319362, LOC103330143, LOC103323624, LOC103319046, LOC103337773, LOC103334177, TRNAL-AAG, LOC103333217, LOC103333589, LOC103329745, LOC103344636, LOC103323608, LOC103327037, LOC103338900, LOC103339863, LOC103341144, LOC103341290, LOC103329165, LOC103330524, LOC103325049, LOC103324970, LOC103340868, LOC103344518, LOC103322636, LOC103319184,
LOC103329706, LOC103340565, LOC103340109, LOC103321568, LOC103331804, LOC103340797, LOC103325588, LOC103342125, LOC103321751, LOC103327591, LOC103324424, LOC103327018, LOC103344483, LOC103336094, TRNAV-AAC, LOC103321584, LOC103340608, LOC103324986, LOC103343795, LOC103339951, LOC103325434, LOC103343556, LOC103333335, LOC103322474, LOC103332328,
LOC103338216, LOC103318802, LOC103323454, LOC103319105, LOC103334870, LOC103339564, LOC103331593, LOC103318618, LOC103342769, LOC103338715, LOC103325486, LOC103340749, LOC103319361, LOC103324955, LOC103338060, LOC103328177, LOC103325554, LOC103342016, LOC103324027, LOC103344680, LOC103325235, LOC103326850, LOC103337201, TRNAN-GUU, LOC103341615,
LOC103328638, LOC103341106, LOC103339155, LOC103321674, LOC103319257, LOC103340510, LOC103327240, LOC103333427, LOC103328756, LOC103326941, LOC103324301, LOC103337551, LOC103325321, LOC103330008, LOC103329394, LOC103325661, LOC103326242, LOC103339359, LOC103342836, LOC103321697, LOC103325182, LOC103320886, TRNAS-UGA, LOC103324418, LOC103329002,
LOC103319544, LOC103320386, LOC103339571, LOC103343201, LOC103342023, LOC103338774, LOC103322501, LOC103325484, LOC103340442, LOC103339324, LOC103327540, LOC103339698, LOC103339924, LOC103321842, LOC103340440, LOC103320042, LOC103325470, LOC103330388, LOC107881900, LOC103336255, LOC103340630, LOC103330549, LOC103340543, LOC103328793, LOC103342825,
LOC103329881, LOC103326002, LOC103330929, LOC103323035, LOC103325368, LOC103332093, LOC103320630, LOC103331658, LOC103337667, LOC103340098, LOC103319252, LOC103325710, LOC103338323, LOC103328783, LOC103332867, LOC103323287, LOC103329910, LOC103342906, LOC103336840, LOC103334382, LOC103329771, TRNAW-CCA, LOC103331128, LOC103344555, LOC103341736,
LOC103334418, LOC103323997, LOC103325574, LOC103331941, LOC103321210, LOC103321841, LOC103343531, LOC103325430, LOC103334421, LOC103334173, LOC103342703, LOC103330658, LOC103343812, TRNAT-UGU, LOC103325123, LOC103320684, LOC103321743, LOC103335642, LOC103323601, LOC103341417, LOC103337683, LOC103320635, LOC103329046, LOC103320726, LOC103338896,
LOC103320924, LOC103321511, LOC103332739, LOC103330472, LOC103340987, LOC103321857, LOC103334193, LOC103334998, LOC103336199, LOC103319712, LOC103330493, LOC103341463, LOC103337007, LOC103334181, LOC103332807, LOC103326220, LOC103338836, LOC103341556, LOC103341343, LOC103337287, LOC103321242, LOC103333967, LOC103322328
